L-alanine degradation via dehydrogenase pathway in Schumannella luteola

Class: Amino-acid degradation. Proteins placed by automatic annotation (unreviewed entries).

Sub-pathway: NH(3) and pyruvate from L-alanine
Step 1 of 1: alanine dehydrogenase (EC 1.4.1.1). Genes: BJ979_000828 (A0A852Y8M0)
  L-alanine + NAD(+) + H2O = pyruvate + NH4(+) + NADH + H(+) [RHEA:18405]
